Organism: Paucilactobacillus nenjiangensis. Proteins placed by automatic annotation (unreviewed entries).

Other members. Genes: F0161_09510 (A0A5P1X5V9)

Pathway: butanoate metabolism (lipid metabolism) in Paucilactobacillus nenjiangensis.
